EMBL GEMs Bacillus solani FJAT 18043: Galactose metabolism
Organism: Bacillus solani FJAT 18043
3 reactions and 2 genes.
The model file names no subsystems; reactions are grouped by the subsystem or pathway that their identifiers have in BiGG, VMH, KEGG or MetaCyc, so a group may be only a fragment of its pathway.

- Alpha-D-Galactose 1-phosphate + H+ + UTP <-> Diphosphate + UDPgalactose in the cytosol. Galactose 1 phosphate uridylyltransferase (EC 2.7.7.64), encoded by WP_056682641.1 or WP_056686170.1.
- H2O + Tryptophanyl-beta-D-glucuronide -> D-Glucuronate + H+ + L-Tryptophan in the cytosol. Beta-glucuronidase (tryptophanyl), no gene assigned.
- L-Tryptophan + UDP-D-glucuronate <-> UDP + Tryptophanyl-beta-D-glucuronide in the cytosol. Glucuronosyltransferase (tryptophanyl), no gene assigned.

Genes: WP_056682641.1, WP_056686170.1